Organism: Veillonella dispar ATCC 17748
Category: Metabolic
Propagated by homology from PW002028

Summary:
The biosynthesis of thiamin begins with a PRPP being degraded by reacting with a water molecule and an L-glutamine through a amidophosphoribosyl transferase resulting in the release of an L-glutamate, a diphosphate and a 5-phospho-beta-d-ribosylamine(PRA). The latter compound, PRA, is further degrade through a phosphoribosylamine glycine ligase by reacting with a glycine and an ATP. This reaction results in the release of a hydrogen ion, an ADP, a phosphate and a N1-(5-phospho-beta-d-ribosyl)glycinamide(GAR). GAR can be metabolized by two different phosphoribosylglycinamide formyltransferase. GAR reacts with a N10-formyl tetrahydrofolate, in this case 10-formyl-tetrahydrofolate mono-L-glutamate, through a phosphoribosylglycinamide formyltransferase 1 resulting in the release of a hydroge ion, a tetrahydrofolate and a N2-formyl-N1-(5-phospho-Beta-D-ribosyl)glycinamide(FGAR). On the other hand, GAR can react with a formate and an ATP molecule through a phosphoribosylglycinamide formyltransferase 2 resulting in a release of a ADP, a phosphate, a hydrogen ion and a FGAR. The FGAR compound gets degraded by interacting with a water molecule, an L-glutamine and an ATP molecule thorugh a phosphoribosylformylglycinamide synthase resulting in the release of a L-glutamate, a phosphate, an ADP molecule, a hydrogen ion and a 2-(formamido)-N1-(5-phopho-Beta-D-ribosyl)acetamidine (FGAM). This compound is further degraded by reacting with an ATP molecule through a phosphoribosylformylglycinamide cyclo-ligase resulting in the release of a phosphate, an ADP, a hydrogen ion and a 5-amino-1-(5-phospho-beta-d-ribosyl)imidazole (AIR). The AIR molecule is degraded by reacting with a S-adenosyl-L-methionine through a HMP-P synthase resulting in the release of 3 hydrogen ions, a carbon monoxide, a formate molecule, L-methionine, 5'-deoxyadenosine and 4- amino-2-methyl-5-phophomethylpyrimidine (HMP-P). This resulting compound is phosphorylated thorugh a ATP driven phosphohydroxymethylpyrimidine kinase resulting in the release of an ADP and 4-amino-2-methyl-5-diphosphomethylpyrimidine (HMP-PP). The resulting compound interacts with a thiazole tautomer and 2 hydrogen ion through a Thiamine phosphate synthase resulting in the release of a pyrophosphate, a carbon dioxide molecule and Thiamin phosphate. This compound is phosphorylated through an ATP driven thiamin monophosphate kinase resulting in a release of an ADP and a thiamin diphosphate.

Reactions among these elements:
1. 5-Phosphoribosylamine + Pyrophosphate + L-Glutamic acid <=> L-Glutamine + Phosphoribosyl pyrophosphate + Water; catalysed by Amidophosphoribosyltransferase, amidophosphoribosyl transferase

Proteins:
Amidophosphoribosyltransferase; Phosphoribosylamine--glycine ligase; Phosphoribosylglycinamide formyltransferase; Phosphoribosylformylglycinamidine synthase; Phosphoribosylformylglycinamidine cyclo-ligase; Thiamine-monophosphate kinase; Hydroxymethylpyrimidine/phosphomethylpyrimidine kinase

Genes in the diagram:
purF, purD, purN, VEIDISOL_01908, purM, VEIDISOL_00902, thiE, thiL, carB

Compounds and other labels in the diagram:
10-formyl-tetrahydrofolate mono-L-glutamate; 2-((2R,5Z)-2-Carboxy-4-methylthiazol-5(2H)-ylidene)ethyl phosphate; 2-(Formamido)-N1-(5-phospho-D-ribosyl)acetamidine; 4-amino-2-methyl-5-diphosphomethylpyrimidine; 4-amino-2-methyl-5-phosphomethylpyrimidine; 5'-Deoxyadenosine; 5'-Phosphoribosyl-N-formylglycinamide; 5-Aminoimidazole ribonucleotide; 5-Phosphoribosylamine; Adenosine diphosphate; Adenosine triphosphate; amidophosphoribosyltransferase; Carbon dioxide; Carbon monoxide; D-Glutamine; Formic acid; Glycine; Hydrogen Ion; L-Glutamic acid; L-Glutamine; L-Methionine; Magnesium; N1-(5-phospho-β-D-ribosyl)glycinamide; NADH; NADPH; Phosphate; Phosphoribosyl pyrophosphate; Potassium; Protein; Pyrophosphate; S-Adenosylmethionine; tetrahydropteroyl mono-L-glutamate; Thiamine monophosphate; Thiamine pyrophosphate; Water

Pathway: Thiamine Pyrophosphate Biosynthesis (PW493093)